A KEGG organism pathway
Organism: Bos taurus (cow) (Eukaryotes > Animals > Mammals > Artiodactyla)
Genes are placed on KEGG's reference pathway by orthology. The organism may not use every step.

## Interactions and regulation (reference wiring, genes placed by orthology)
- OR1J4C group (OR1J4C, OR9I17, OR9G1, OR1S7) activates GNAL group (GNAL, GNB1, GNG7, GNG13).
- GNAL group activates ADCY3.
- ADCY3 activates 3',5'-Cyclic AMP.
- 3',5'-Cyclic AMP activates CNGA2/CNGA4/CNGB1.
- Calcium cation activates ANO2.
- Calcium cation activates NCALD by binding.
- NCALD activates GUCY2D.
- GUCY2D activates 3',5'-Cyclic GMP.
- 3',5'-Cyclic GMP activates PRKG1/PRKG2 and CNGA3.
- GRK3/GRK2 inhibits OR1J4C group by phosphorylation.
- 3',5'-Cyclic AMP activates PRKACA/PRKACB/PRKX.
- PRKACA/PRKACB/PRKX inhibits OR1J4C group by phosphorylation.
- ARRB1/ARRB2 inhibits OR1J4C group by phosphorylation.
- RGS2 inhibits ADCY3.
- 3',5'-Cyclic GMP activates PDE2A.
- Calcium cation activates CALM2 group (CALM2, CALM, CALM3, CALML5, CALML4, CALM1, CALML6, 104973792 [CALM]) by binding.
- CALM2 group inhibits CNGA2/CNGA4/CNGB1.
- CALM2 group activates CAMK2G group (CAMK2G, CAMK2B, CAMK2A, CAMK2D) and PDE1A/PDE1B/PDE1C.
- CAMK2G group inhibits ADCY3 by phosphorylation.

## Genes
- GRK3 (282136): beta-adrenergic receptor kinase 2 [K00910; EC 2.7.11.15]
- GRK2 (282682): beta-adrenergic receptor kinase 1 [K00910; EC 2.7.11.15]
- CALM2 (100297344): calmodulin-2 [K02183]
- 104973792: uncharacterized protein LOC104973792 [K02183]
- CALM (326597): calmodulin [K02183]
- CALM3 (520277): calmodulin-3 [K02183]
- CALML5 (520404): calmodulin-like protein 5 [K02183]
- CALML4 (539277): calmodulin-like protein 4 [K02183]
- CALM1 (617095): calmodulin-1 [K02183]
- CALML6 (617412): LOW QUALITY PROTEIN: calmodulin-like protein 6 [K02183]
- OR1J4C (107131130): olfactory receptor 1J4 [K04257]
- OR9I17 (524304): olfactory receptor 9I1 [K04257]
- OR9G1 (530966): olfactory receptor family 9 subfamily G member 1 [K04257]
- OR1S7 (615941): olfactory receptor family 1 subfamily S member 7 [K04257]
- PRKACA (282322): cAMP-dependent protein kinase catalytic subunit alpha [K04345; EC 2.7.11.11]
- PRKACB (282323): cAMP-dependent protein kinase catalytic subunit beta [K04345; EC 2.7.11.11]
- PRKX (505773): protein kinase, X-linked [K04345; EC 2.7.11.11]
- ARRB1 (281637): beta-arrestin-1 [K04439]
- ARRB2 (281638): beta-arrestin-2 [K04439]
- CAMK2G (282162): calcium/calmodulin-dependent protein kinase type II subunit gamma [K04515; EC 2.7.11.17]
- CAMK2B (525416): calcium/calmodulin-dependent protein kinase type II subunit beta [K04515; EC 2.7.11.17]
- CAMK2A (530719): calcium/calmodulin-dependent protein kinase type II subunit alpha [K04515; EC 2.7.11.17]
- CAMK2D (532713): calcium/calmodulin-dependent protein kinase type II subunit delta [K04515; EC 2.7.11.17]
- GNB1 (281201): guanine nucleotide-binding protein G(I)/G(S)/G(T) subunit beta-1 [K04536]
- GNG7 (618399): guanine nucleotide-binding protein G(I)/G(S)/G(O) subunit gamma-7 [K04543]
- GNG13 (517006): guanine nucleotide-binding protein G(I)/G(S)/G(O) subunit gamma-13 [K04547]
- GNAL (100124520): guanine nucleotide-binding protein G(olf) subunit alpha [K04633]
- CNGA2 (407172): cyclic nucleotide-gated olfactory channel [K04949]
- CNGA3 (281701): cyclic nucleotide-gated cation channel alpha-3 [K04950]
- CNGA4 (516000): cyclic nucleotide-gated cation channel alpha-4 [K04951]
- CNGB1 (281702): cyclic nucleotide-gated cation channel beta-1 isoform a [K04952]
- SLC8A1 (337925): sodium/calcium exchanger 1 precursor [K05849]
- SLC8A2 (535881): sodium/calcium exchanger 2 isoform X1 [K05849]
- SLC8A3 (540307): sodium/calcium exchanger 3 precursor [K05849]
- PRKG1 (282004): cGMP-dependent protein kinase 1 [K07376; EC 2.7.11.12]
- ADCY3 (535603): adenylate cyclase type 3 [K08043; EC 4.6.1.1]
- GUCY2D (282245): retinal guanylyl cyclase 1 precursor [K12321; EC 4.6.1.2]
- SLC24A4 (615739): sodium/potassium/calcium exchanger 4 precursor [K13752]
- PDE1A (281969): dual specificity calcium/calmodulin-dependent 3',5'-cyclic nucleotide phosphodiesterase 1A [K13755; EC 3.1.4.17]
- PDE1B (281970): dual specificity calcium/calmodulin-dependent 3',5'-cyclic nucleotide phosphodiesterase 1B [K13755; EC 3.1.4.17]
- PDE1C (526211): dual specificity calcium/calmodulin-dependent 3',5'-cyclic nucleotide phosphodiesterase 1C isoform X6 [K13755; EC 3.1.4.17]
- RGS2 (100848920): regulator of G-protein signaling 2 isoform X1 [K18154]
- RGS2 (513055): regulator of G-protein signaling 2 [K18154]
- PDE2A (281971): cGMP-dependent 3',5'-cyclic phosphodiesterase isoform PDE2A1 [K18283; EC 3.1.4.17]
- PRKG2 (533330): cGMP-dependent protein kinase 2 [K19477; EC 2.7.11.12]
- ANO2 (512529): anoctamin-2 [K19497]
- NCALD (281940): neurocalcin-delta [K19695]

The pathway described above: Olfactory transduction - Bos taurus (cow)
KEGG pathway bta04740
Class: Organismal Systems > Sensory system

Within the compact cilia of the olfactory receptor neurons (ORNs) a cascade of enzymatic activity transduces the binding of an odorant molecule to a receptor into an electrical signal that can be transmitted to the brain. Odorant molecules bind to a receptor protein (R) coupled to an olfactory specific Gs-protein (G) and activate a type III adenylyl cyclase (AC), increasing intracellular cAMP levels. cAMP targets an olfactory-specific cyclic-nucleotide gated ion channel (CNG), allowing cations, particularly Na and Ca, to flow down their electrochemical gradients into the cell, depolarizing the ORN. Furthermore, the Ca entering the cell is able to activate a Ca-activated Cl channel, which would allow Cl to flow out of the cell, thus further increasing the depolarization. Elevated intracellular Ca causes adaptation by at least two different molecular steps: inhibition of the activity of adenylyl cyclase via CAMKII-dependent phosphorylation and down-regulation of the affinity of the CNG channel to cAMP.
